Gut microbiome atlas model msp_0976, a genome-scale metabolic model of unclassified Clostridiales 5 (metagenomic species pangenome msp_0976): subsystems with one or two reactions
The model file names no subsystems; reactions are grouped by the subsystem or pathway that their identifiers have in BiGG, VMH, KEGG or MetaCyc, so a group may be only a fragment of its pathway.

(aminomethyl)phosphonate degradation
1. Pyrophosphate phosphohydrolase (rxn00001), EC 3.6.1.1
   H2O + PPi → 2 Phosphate + 2 H+  (cytosol)

pyruvate fermentation to acetate and lactate I
1. pyruvate:NAD+ 2-oxidoreductase (CoA-acetylating) (rxn00154), EC 1.2.4.1, 1.8.1.4, 2.3.1.12, 1.2.1.51
   NAD + CoA + Pyruvate → NADH + CO2 + Acetyl-CoA  (cytosol)

Taurine and hypotaurine metabolism
1. Acetyl-CoA:orthophosphate acetyltransferase (rxn00173), EC 2.3.1.8
   Phosphate + Acetyl-CoA + H+ ⇌ CoA + Acetylphosphate  (cytosol)
2. ATP:acetate phosphotransferase (rxn00225), EC 2.7.2.1, 2.7.2.15
   ADP + Acetylphosphate → ATP + Acetate + H+  (cytosol)

superoxide radicals degradation
1. Superoxide:superoxide oxidoreductase (rxn00206), EC 1.15.1.1
   2 O2- → O2 + H2O2  (cytosol)

Synthesis and degradation of ketone bodies
1. (S)-3-Hydroxy-3-methylglutaryl-CoA acetoacetate-lyase (rxn00991), EC 4.1.3.4
   HMG-CoA ⇌ Acetyl-CoA + Acetoacetate  (cytosol)
2. Succinyl-CoA:3-oxo-acid CoA-transferase (rxn00290), EC 2.8.3.5
   Succinyl-CoA + Acetoacetate ⇌ Succinate + Acetoacetyl-CoA  (cytosol)

S-methyl-5-thio-alpha-D-ribose 1-phosphate degradation II
1. O-Acetyl-L-homoserine acetate-lyase (adding methanethiol) (rxn00453), EC 2.5.1.49, 4.2.99.10
   MTTL + O-Acetyl-L-homoserine → Acetate + L-Methionine + H+  (cytosol)

Sulfur metabolism
1. hydrogen-sulfide:NADP+ oxidoreductase (rxn00623), EC 1.8.1.2, 1.8.2.2
   3 NADPH + 4 H+ + Sulfite → 3 H2O + 3 NADP + H2S  (cytosol)

beta-Alanine metabolism
1. beta-Aminopropion aldehyde:NAD+ oxidoreductase (rxn00653), EC 1.2.1.3
   H2O + NAD + 3-Aminopropanal → NADH + 2 H+ + beta-Alanine  (cytosol)

beta-alanine biosynthesis II
1. Propanoate:CoA ligase (AMP-forming) (rxn00674), EC 6.2.1.17, 6.2.1.1
   ATP + CoA + H+ + Propionate → PPi + AMP + Propionyl-CoA  (cytosol)

Carbon fixation in photosynthetic organisms
1. D-Fructose 6-phosphate:D-glyceraldehyde-3-phosphate glycolaldehyde (rxn00785), EC 2.2.1.1
   D-fructose-6-phosphate + Glyceraldehyde3-phosphate ⇌ D-Xylulose5-phosphate + D-Erythrose4-phosphate  (cytosol)
2. Sedoheptulose 1,7-bisphosphate D-glyceraldehyde-3-phosphate-lyase (rxn01334), EC 4.1.2.13
   Sedoheptulose 1,7-bisphosphate ⇌ Glycerone-phosphate + D-Erythrose4-phosphate  (cytosol)

Inositol phosphate metabolism
1. myo-Inositol 1-phosphate phosphahydrolase (rxn00881), EC 3.1.3.25
   H2O + Inositol 1-phosphate → Phosphate + H+ + L-Inositol  (cytosol)
2. myo-Inositol 4-phosphate phosphahydrolase (rxn00882), EC 3.1.3.25
   H2O + Inositol 4-phosphate → Phosphate + H+ + L-Inositol  (cytosol)

Valine, leucine and isoleucine biosynthesis
1. 3-Carboxy-3-hydroxy-4-methylpentanoate 3-methyl-2-oxobutanoate-lyase (rxn00902), EC 2.3.3.13, 4.1.3.12
   H2O + Acetyl-CoA + 3-Methyl-2-oxobutanoate → CoA + H+ + 2-Isopropylmalate  (cytosol)

Toluene degradation
1. 4-hydroxybenzaldehyde:NAD+ oxidoreductase (rxn00957), EC 1.2.1.28, 1.2.1.64, 1.2.1.67
   H2O + NAD + p-Hydroxybenzaldehyde → NADH + 2 H+ + 4-Hydroxybenzoate  (cytosol)

D-arabinose degradation II
1. D-Arabinose ketol-isomerase (rxn01152), EC 5.3.1.3
   D-Arabinose ⇌ D-Ribulose  (cytosol)

L-idonate degradation
1. D-Gluconate:NAD+ 5-oxidoreductase (rxn01276), EC 1.1.1.69
   NADH + H+ + 5-Dehydrogluconate → NAD + GLCN  (cytosol)
2. D-Gluconate:NADP+ 5-oxidoreductase (rxn01278), EC 1.1.1.69
   NADPH + H+ + 5-Dehydrogluconate → NADP + GLCN  (cytosol)

sedoheptulose bisphosphate bypass
1. ATP:Sedoheptulose 7-phosphate 1-phosphotransferase (rxn01343), EC 2.7.1.11
   ATP + Sedoheptulose7-phosphate → ADP + Sedoheptulose 1,7-bisphosphate  (cytosol)

L-lysine biosynthesis I
1. L-Aspartate-4-semialdehyde hydro-lyase (adding pyruvate and (rxn01644), EC 4.2.1.52
   Pyruvate + L-Aspartate4-semialdehyde → 2 H2O + H+ + Dihydrodipicolinate  (cytosol)

Tyrosine metabolism
1. 4-Hydroxyphenylacetate:CoA ligase (AMP-forming) (rxn01946), EC 6.2.1.30, 6.2.1.-
   ATP + CoA + H+ + 4-Hydroxyphenylacetate → PPi + AMP + 4-Hydroxyphenylacetyl-CoA  (cytosol)

Ascorbate and aldarate metabolism
1. D-Glucuronolactone:NAD+ oxidoreductase (rxn02122), EC 1.2.1.3
   2 H2O + NAD + Glucurone → NADH + 3 H+ + D-Glucarate  (cytosol)
2. rxn07489, EC 3.1.3.-
   H2O + L-Galactose 1-phosphate → Phosphate + H+ + L-Galactose  (cytosol)

Furfural degradation
1. 2-Furoate:CoA ligase (AMP-forming) (rxn02140), EC 6.2.1.31
   ATP + CoA + H+ + 2-Furoate → PPi + AMP + 2-Furoyl-CoA  (cytosol)

Biotin metabolism
1. 7,8-Diaminononanoate:carbon-dioxide cyclo-ligase (rxn02277), EC 6.3.3.3
   ATP + CO2 + 7-8-Diaminononanoate → ADP + Phosphate + 3 H+ + Dethiobiotin  (cytosol)
2. 6-Carboxyhexanoyl-CoA:L-alanine C-carboxyhexanoyltransferase (rxn02297), EC 2.3.1.47
   L-Alanine + H+ + Pimeloyl-CoA → CoA + CO2 + 8-Amino-7-oxononanoate  (cytosol)

Lysine degradation
1. 4-Trimethylammoniobutanal:NAD+ 1-oxidoreductase (rxn02350), EC 1.2.1.3, 1.2.1.47
   H2O + NAD + 4-Trimethylammoniobutanal → NADH + 2 H+ + gamma-butyrobetaine  (cytosol)
2. 5,10-Methylenetetrahydrofolate:glycine hydroxymethyltransferase (rxn02351), EC 2.1.2.1, 4.1.2.-
   Glycine + 4-Trimethylammoniobutanal ⇌ 3-Hydroxy-N6,N6,N6-trimethyl-L-lysine  (cytosol)

superpathway of seleno-compound metabolism
1. O3-Acetyl-L-serine acetate-lyase (adding hydrogen sulfide) (rxn02571), EC 2.5.1.47
   O-Acetyl-L-serine + Selenide ⇌ Acetate + H+ + Selenocysteine  (cytosol)

Caprolactam degradation
1. epsilon-Caprolactone lactonohydrolase (rxn02663), EC 3.1.1.17
   H2O + 2-Oxepanone → H+ + 6-Hydroxyhexanoate  (cytosol)
2. 6-Hydroxyhexanoate:NADP+ oxidoreductase (rxn03546), EC 1.1.1.2
   NADPH + H+ + 6-Oxohexanoate → NADP + 6-Hydroxyhexanoate  (cytosol)

D-Arginine and D-ornithine metabolism
1. D-threo-2,4-diaminopentanoate:NADP+ oxidoreductase(phosphorylating) (rxn02931), EC 1.2.1.12, 1.4.1.12
   H2O + NADP + 2,4-Diaminopentanoate ⇌ NADPH + NH3 + H+ + 2-Amino-4-oxopentanoate  (cytosol)

Steroid biosynthesis
1. S-Adenosyl-L-methionine:zymosterol C-methyltransferase (rxn03063), EC 2.1.1.41
   S-Adenosyl-L-methionine + Zymosterol → S-Adenosyl-homocysteine + H+ + Fecosterol  (cytosol)
2. rxn07312, EC 2.1.1.41
   S-Adenosyl-L-methionine + Cycloartenol → S-Adenosyl-homocysteine + H+ + 24-Methylenecycloartanol  (cytosol)

lactose degradation II
1. 3-Ketolactose galactohydrolase (rxn03273), EC 3.2.1.23
   H2O + 3-Ketolactose → beta-D-Glucose + 3-Keto-beta-D-galactose  (cytosol)

Phenylpropanoid biosynthesis
1. beta-D-Glucosyl-2-coumarinate glucohydrolase (rxn03402), EC 3.2.1.21
   H2O + beta-D-Glucosyl-2-coumarinate → D-Glucose + 2-Coumarinate  (cytosol)

Atrazine degradation
1. 4-(Ethylamino)-2-hydroxy-6-(isopropylamino)-1,3,5-triazine (rxn03845), EC 3.5.99.3
   Ethylamine + N-Isopropylammelide → H2O + H+ + Hydroxyatrazine  (cytosol)
2. 4-(ethylamino)-2-hydroxy-6-(isopropylamino)-1,3,5-triazine (rxn07177), EC 3.5.99.3
   H2O + 2-Chloro-4-hydroxy-6-amino-1,3,5-triazine ⇌ H+ + Cl- + Ammelide  (cytosol)

poly(ribitol phosphate) wall teichoic acid biosynthesis I (B. subtilis)
1. UDP-N-acetyl-D-mannosamine:N-acetyl-beta-D- (rxn03852), EC 2.4.1.187
   UDP-N-acetyl-D-mannosamine + Undecaprenyl diphospho N-acetyl-glucosamine ⇌ UDP + N-Acetyl-beta-D-mannosaminyl-1,4-N-acetyl-D- glucosaminyldiphosphoundecaprenol  (cytosol)

Limonene and pinene degradation
1. Aldehyde:NAD+ oxidoreductase (rxn04234), EC 1.2.1.3
   H2O + NAD + Perillaldehyde → NADH + 2 H+ + Perillic acid  (cytosol)
2. 4-isopropenyl-7-methyloxepan-2-one lactonohydrolase (rxn14136), EC 3.1.1.83
   H2O + (4S,7R)-4-Isopropenyl-7-methyl-2-oxo-oxepanone → (3S)-6-Hydroxy-3-isopropenyl-heptanoate  (cytosol)

Biosynthesis of ansamycins
1. sedoheptulose-7-phosphate:D-glyceraldehyde-3-phosphate (rxn04443), EC 2.2.1.1
   ribose-5-phosphate + Aminofructose 6-phosphate → Sedoheptulose7-phosphate + Iminoerythrose 4-phosphate  (cytosol)

Metabolism of xenobiotics by cytochrome P450
1. 1,2-Dihydronaphthalene-1,2-diol dehydrogenase (rxn04822), EC 1.3.1.20
   NADP + 1,2-Dihydronaphthalene-1,2-diol → NADPH + H+ + 1,2-Naphthalenediol  (cytosol)

long-chain fatty acid activation
1. fatty-acid--CoA ligase (tetradecanoate) (rxn05736), EC 6.2.1.3
   ATP + CoA + H+ + Myristic acid → PPi + AMP + Myristoyl-CoA  (cytosol)

N-Glycan biosynthesis
1. GDPmannose:dolichyl-phosphate O-beta-D-mannosyltransferase (rxn05918), EC 2.4.1.83
   GDP-mannose + Dolichyl phosphate ⇌ GDP + Dolichyl phosphate D-mannose  (cytosol)

Ether lipid metabolism
1. rxn06663, EC 1.1.1.101
   NADPH + H+ + O-Alkylglycerone phosphate → NADP + 1-Alkyl-sn-glycero-3-phosphate  (cytosol)
2. Acetyl-CoA:1-alkyl-sn-glycero-3-phosphate 2-O-acetyltransferase (rxn06664), EC 2.3.1.51
   Acyl-CoA + 1-Alkyl-sn-glycero-3-phosphate → CoA + 2-Acyl-1-alkyl-sn-glycero-3-phosphate  (cytosol)

Glycosphingolipid biosynthesis - ganglio series
1. N-Acetyl-D-galactosaminyl-(N-acetylneuraminyl)-D-galactosyl-D- (rxn06737), EC 3.2.1.52
   H2O + GM2 → N-Acetyl-D-chondrosamine + GM3  (cytosol)

Penicillin and cephalosporin biosynthesis
1. Penicillin hydrolase (rxn07099), EC 3.5.2.6
   H2O + Penam → H+ + Penicilloic acid  (cytosol)

vancomycin resistance I
1. D-Ala-D-Ala dipeptidase (rxn07466), EC 3.4.13.22, 3.4.17.14
   H2O + Ala-Ala ⇌ 2 D-Alanine  (cytosol)

Biosynthesis of unsaturated fatty acids
1. rxn07573, EC 1.1.1.-
   NADPH + H+ + 3-Oxostearoyl-CoA → NADP + 3-Hydroxystearoyl-CoA  (cytosol)

Lipoic acid metabolism
1. ATP:lipoate adenylyltransferase (rxn07584), EC 2.7.7.63
   ATP + H+ + Lipoate ⇌ PPi + Lipoyl-AMP  (cytosol)
2. rxn07585, EC 2.7.7.63
   Lipoyl-AMP + Apoprotein → AMP + H+ + Protein N6-(lipoyl)lysine  (cytosol)

enterobacterial common antigen biosynthesis
1. UDP-N-acetylglucosamine:undecaprenylphosphate N-acetylglucosamine -1-phosphate transferase (rxn08040), EC 2.7.8.33
   UDP-N-acetylglucosamine + Undecaprenylphosphate ⇌ UMP + Undecaprenyl diphospho N-acetyl-glucosamine  (cytosol)

superpathway of cytosolic glycolysis (plants), pyruvate dehydrogenase and TCA cycle
1. 2-Oxogluterate dehydrogenase (rxn08094), EC 1.2.4.2, 1.8.1.4, 2.3.1.61
   NAD + CoA + 2-Oxoglutarate → NADH + CO2 + Succinyl-CoA  (cytosol)

superpathway of fatty acid biosynthesis II (plant)
1. enoyl-[acyl-carrier-protein] reductase (NADH) (n-C16:0) (rxn08392), EC 1.3.1.9
   NADH + H+ + (2E)-Hexadecenoyl-[acp] → NAD + Palmitoyl-ACP  (cytosol)

spermine and spermidine degradation I
1. Spermidine acetyltransferase (rxn09264), EC 2.3.1.57
   Acetyl-CoA + Spermidine → CoA + H+ + N1-Acetylspermidine  (cytosol)

superpathway of phospholipid biosynthesis I (bacteria)
1. stearoyl-glycerol-3-phosphate O-acyltransferase (rxn10204), EC 2.3.1.15
   Glycerol-3-phosphate + strcoa → CoA + 1-octadecanoyl-sn-glycerol 3-phosphate  (cytosol)

Flavone and flavonol biosynthesis
1. beta-D-glucuronoside glucuronosohydrolase (rxn11513), EC 3.2.1.31
   H2O + Luteolin 7-O-[beta-D-glucuronosyl-(1->2)-beta-D-glucuronide]-4'-O-beta-D- glucuronide → Glucuronate + Luteolin 7-O-beta-D-diglucuronide  (cytosol)

Retinol metabolism
1. retinol: NADP+ oxidoreductase (rxn11890), EC 1.1.1.-, 1.1.1.300
   NADPH + H+ + Retinal → NADP + Retinol  (cytosol)

Phosphonate and phosphinate metabolism
1. acetyl-CoA:demethylphosphinothricin N-acetyltransferase (rxn14043), EC 2.3.1.-, 2.3.1.183
   Acetyl-CoA + Demethylphosphinothricin ⇌ CoA + N-Adpt  (cytosol)

ketogluconate metabolism
1. 2-dehydro-L-idonate:NADP+ 5-oxidoreductase (rxn14063), EC 1.1.1.274
   NADP + L-Sorbosonate ⇌ NADPH + H+ + 2,5-diketo-D-gluconate  (cytosol)

ATP biosynthesis
1. ATP synthase (four protons for one ATP) (periplasm) (rxn08173), EC 3.6.3.14, 7.1.2.2
   ADP [cytosol] + Phosphate [cytosol] + 4 H+ [extracellularC] → H2O [cytosol] + ATP [cytosol] + 3 H+ [cytosol]

L-leucine degradation I
1. 4-Methyl-2-oxopentanoate:NAD+ oxidoreductase (rxn01207_1), EC 1.2.1.25
   ADP + Phosphate + Isovaleryl-CoA → ATP + CoA + Isovaleric acid  (cytosol)